Base excision repair - Neptunomonas concharum
KEGG pathway ncu03410
Organism: Neptunomonas concharum (Prokaryotes > Bacteria > other Gammaproteobacteria > Neptunomonas)
Derived from the reference map by orthology, which does not show that the pathway is active here.
Class: Genetic Information Processing > Replication and repair

Base excision repair (BER) is the predominant DNA damage repair pathway for the processing of small base lesions, derived from oxidation and alkylation damages. BER is normally defined as DNA repair initiated by lesion-specific DNA glycosylases and completed by either of the two sub-pathways: short-patch BER where only one nucleotide is replaced and long-patch BER where 2-13 nucleotides are replaced. Each sub-pathway of BER relies on the formation of protein complexes that assemble at the site of the DNA lesion and facilitate repair in a coordinated fashion. This process of complex formation appears to provide an increase in specificity and efficiency to the BER pathway, thereby facilitating the maintenance of genome integrity by preventing the accumulation of highly toxic repair intermediates.

Genes:
- nth (F0U83_04795): endonuclease III [K10773; EC 3.2.2.-, 4.2.99.18]
- F0U83_13710: uracil-DNA glycosylase [K03648; EC 3.2.2.27]
- mutY (F0U83_00840): A/G-specific adenine glycosylase [K03575; EC 3.2.2.31]
- mutM (F0U83_14800): bifunctional DNA-formamidopyrimidine glycosylase/DNA-(apurinic or apyrimidinic site) lyase [K10563; EC 3.2.2.23, 4.2.99.18]
- F0U83_01655: helix-turn-helix domain-containing protein [K13529; EC 3.2.2.21]
- F0U83_00285: DNA-3-methyladenine glycosylase I [K01246; EC 3.2.2.20]
- F0U83_08660: DNA-3-methyladenine glycosylase I [K01246; EC 3.2.2.20]
- xthA (F0U83_06475): exodeoxyribonuclease III [K01142; EC 3.1.11.2]
- xth (F0U83_16375): exodeoxyribonuclease III [K01142; EC 3.1.11.2]
- F0U83_02425: deoxyribonuclease IV [K01151; EC 3.1.21.2]
- polA (F0U83_16560): DNA polymerase I [K02335; EC 2.7.7.7]
- recJ (F0U83_02415): single-stranded-DNA-specific exonuclease RecJ [K07462; EC 3.1.-.-]
- ligA (F0U83_03440): NAD-dependent DNA ligase LigA [K01972; EC 6.5.1.2]
